Isopentenyl diphosphate biosynthesis via DXP pathway in Marinobacter salsuginis

Class: Isoprenoid biosynthesis. Proteins placed by automatic annotation (unreviewed entries).

Sub-pathway: isopentenyl diphosphate from 1-deoxy-D-xylulose 5-phosphate
Step 1 of 6: 1-deoxy-D-xylulose-5-phosphate reductoisomerase (EC 1.1.1.267). Genes: dxr (MS5N3_23390, A0A5M3Q4W0)
  2-C-methyl-D-erythritol 4-phosphate + NADP(+) = 1-deoxy-D-xylulose 5-phosphate + NADPH + H(+) [RHEA:13717]
Step 2 of 6: 2-C-methyl-D-erythritol 4-phosphate cytidylyltransferase (EC 2.7.7.60). Genes: ispD (MS5N3_32920, A0A5M3PSR8)
  2-C-methyl-D-erythritol 4-phosphate + CTP + H(+) = 4-CDP-2-C-methyl-D-erythritol + diphosphate [RHEA:13429]
Step 3 of 6: 4-(cytidine 5'-diphospho)-2-C-methyl-D-erythritol kinase (EC 2.7.1.148). Genes: ispE (MS5N3_27250, A0A5M3PQX0)
  4-CDP-2-C-methyl-D-erythritol + ATP = 4-CDP-2-C-methyl-D-erythritol 2-phosphate + ADP + H(+) [RHEA:18437]
Step 4 of 6: 2-C-methyl-D-erythritol 2,4-cyclodiphosphate synthase (EC 4.6.1.12). Genes: ispF (MS5N3_32910, A0A5M3PSE2)
  4-CDP-2-C-methyl-D-erythritol 2-phosphate = 2-C-methyl-D-erythritol 2,4-cyclic diphosphate + CMP [RHEA:23864]
Step 5 of 6: (E)-4-hydroxy-3-methylbut-2-enyl-diphosphate synthase (flavodoxin) (EC 1.17.7.3). Genes: ispG (MS5N3_30750, A0A5M3PRY1)
  (2E)-4-hydroxy-3-methylbut-2-enyl diphosphate + oxidized [flavodoxin] + H2O + 2 H(+) = 2-C-methyl-D-erythritol 2,4-cyclic diphosphate + reduced [flavodoxin] [RHEA:43604]
Step 6 of 6: 4-hydroxy-3-methylbut-2-enyl diphosphate reductase (EC 1.17.7.4). Genes: ispH (MS5N3_33420, A0A5M3PSW5)
  isopentenyl diphosphate + 2 oxidized [2Fe-2S]-[ferredoxin] + H2O = (2E)-4-hydroxy-3-methylbut-2-enyl diphosphate + 2 reduced [2Fe-2S]-[ferredoxin] + 2 H(+) [RHEA:24488]
  dimethylallyl diphosphate + 2 oxidized [2Fe-2S]-[ferredoxin] + H2O = (2E)-4-hydroxy-3-methylbut-2-enyl diphosphate + 2 reduced [2Fe-2S]-[ferredoxin] + 2 H(+) [RHEA:24825]
